L-histidine degradation into L-glutamate in Amycolatopsis balhimycina DSM 5908

Class: Amino-acid degradation. Proteins placed by automatic annotation (unreviewed entries).

Sub-pathway: N-formimidoyl-L-glutamate from L-histidine
Step 1 of 3: histidine ammonia-lyase (EC 4.3.1.3). Genes: hutH (DMA12_48240, A0A428VUE4)
  L-histidine = trans-urocanate + NH4(+) [RHEA:21232]
Step 2 of 3: urocanate hydratase (EC 4.2.1.49). Genes: hutU (DMA12_48245, A0A428VUF3)
  4-imidazolone-5-propanoate = trans-urocanate + H2O [RHEA:13101]
Step 3 of 3: imidazolonepropionase (EC 3.5.2.7). Genes: hutI (DMA12_48260, A0A428VUD7)
  4-imidazolone-5-propanoate + H2O = N-formimidoyl-L-glutamate [RHEA:23660]
